# Amino acid metabolism > aspartate group amino acid biosynthesis > aspartate-derived amino acids > isoleucine > methionine gamma-lyase

Organism: Zea mays
Source: MapMan bin assignment (MapMan store resource 537)

Genes assigned to this bin (2):
- LOC100285862 (O-succinylhomoserine sulfhydrylase)
- LOC103628064 (methionine gamma-lyase)

Identifier: 4.2.2.8.2
Parent bin: Amino acid metabolism > aspartate group amino acid biosynthesis > aspartate-derived amino acids > isoleucine
